Organism: Hordeum vulgare
Source: PlantRegMap (part 2 of 2)
Method: promoter scan with the factor's binding motif, no further support

Genes with the motif in their promoter, continued:
MLOC_13032 MLOC_44531 MLOC_28895 MLOC_71801 MLOC_69338 MLOC_60955 MLOC_64046 MLOC_34860 MLOC_7783 MLOC_61398 MLOC_70101 MLOC_79572 MLOC_4279 MLOC_44271 MLOC_75411 MLOC_12325 MLOC_77080 MLOC_43452 MLOC_66663 MLOC_13695 MLOC_66385 MLOC_39772 MLOC_46173 MLOC_7169 MLOC_53150
MLOC_80768 MLOC_5511 MLOC_59070 MLOC_62210 MLOC_6169 MLOC_73743 MLOC_72338 MLOC_57475 MLOC_19452 MLOC_13551 MLOC_5218 MLOC_3449 MLOC_37400 MLOC_73618 MLOC_9000 MLOC_14042 MLOC_52708 MLOC_25537 MLOC_17825 MLOC_63753 MLOC_70215 MLOC_70089 MLOC_54862 MLOC_69463 MLOC_12896
MLOC_10934 MLOC_15079 MLOC_62749 MLOC_69312 MLOC_63627 MLOC_19166 MLOC_53194 MLOC_54026 MLOC_51567 MLOC_55569 MLOC_56670 MLOC_37196 MLOC_61829 MLOC_6922 MLOC_64908 MLOC_53621 MLOC_44076 MLOC_76030 MLOC_73950 MLOC_52014 MLOC_4298 MLOC_56958 MLOC_38663 MLOC_41241 MLOC_58337
MLOC_5245 MLOC_48049 MLOC_21047 MLOC_6173 MLOC_44993 MLOC_50140 MLOC_38915 MLOC_77687 MLOC_51066 MLOC_61582 MLOC_59382 MLOC_75421 MLOC_55936 MLOC_63270 MLOC_72827 MLOC_76700 MLOC_44262 MLOC_39690 MLOC_5600 MLOC_78750 MLOC_63919 MLOC_52705 MLOC_7702 MLOC_20458 MLOC_16422
MLOC_30801 MLOC_54787 MLOC_5927 MLOC_81977 MLOC_60648 MLOC_10685 MLOC_32662 MLOC_11271 MLOC_73331 MLOC_34004 MLOC_54063 MLOC_18380 MLOC_45727 MLOC_64944 MLOC_5520 MLOC_52013 MLOC_55107 MLOC_68937 MLOC_38165 MLOC_62833 MLOC_52944 MLOC_5355 MLOC_34453 MLOC_59085 MLOC_2737
MLOC_30581 MLOC_64268 MLOC_71034 MLOC_68703 MLOC_50219 MLOC_59746 MLOC_59848 MLOC_76192 MLOC_67470 MLOC_15844 MLOC_43207 MLOC_60035 MLOC_7138 MLOC_16543 MLOC_72428 MLOC_14370 MLOC_68773 MLOC_54588 MLOC_19043 MLOC_32597 MLOC_17502 MLOC_56414 MLOC_60108 MLOC_16526 MLOC_53443
MLOC_11566 MLOC_41905 MLOC_17055 MLOC_79338 MLOC_66327 MLOC_81756 MLOC_11743 MLOC_29822 MLOC_28316 MLOC_65452 MLOC_50869 MLOC_10013 MLOC_52950 MLOC_11000 MLOC_44726 MLOC_66945 MLOC_45324 MLOC_6875 MLOC_18880 MLOC_10391 MLOC_74170 MLOC_11906 MLOC_48048 MLOC_71555 MLOC_75167
MLOC_36732 MLOC_17013 MLOC_3954 MLOC_17819 MLOC_52140 MLOC_67224 MLOC_37806 MLOC_63196 MLOC_20899 MLOC_36552 MLOC_60937 MLOC_5505 MLOC_61353 MLOC_13243 MLOC_67547 MLOC_76312 MLOC_59273 MLOC_20854 MLOC_67994 MLOC_51591 MLOC_71494 MLOC_43072 MLOC_64007 MLOC_59363 MLOC_73375
MLOC_61343 MLOC_69371 MLOC_44760 MLOC_11900 MLOC_64084 MLOC_70020 MLOC_71819 MLOC_57940 MLOC_5147 MLOC_59997 MLOC_60622 MLOC_64817 MLOC_42947 MLOC_62774 MLOC_13370 MLOC_27584 MLOC_39001 MLOC_6651 MLOC_22578 MLOC_66418 MLOC_51334 MLOC_71874 MLOC_72968 MLOC_74271 MLOC_75244
MLOC_61360 MLOC_17320 MLOC_52418 MLOC_56440 MLOC_49032 MLOC_44159 MLOC_44978 MLOC_65553 MLOC_57508 MLOC_78490 MLOC_53764 MLOC_57227 MLOC_43672 MLOC_31822 MLOC_36380 MLOC_17303 MLOC_67219 MLOC_4747 MLOC_8405 MLOC_12266 MLOC_55516 MLOC_53578 MLOC_749 MLOC_59049 MLOC_76364
MLOC_63724 MLOC_66935 MLOC_77491 MLOC_71540 MLOC_62227 MLOC_19374 MLOC_71436 MLOC_61156 MLOC_5705 MLOC_51588 MLOC_61452 MLOC_3955 MLOC_67446 MLOC_52626 MLOC_45878 MLOC_54908 MLOC_23854 MLOC_71747 MLOC_38498 MLOC_15538 MLOC_37070 MLOC_55029 MLOC_55774 MLOC_15265 MLOC_24191
MLOC_56895 MLOC_66662 MLOC_3652 MLOC_37545 MLOC_60529 MLOC_20912 MLOC_65333 MLOC_63578 MLOC_78860 MLOC_14430 MLOC_19955 MLOC_55666 MLOC_17216 MLOC_73974 MLOC_5818 MLOC_74973 MLOC_74127 MLOC_51817 MLOC_53555 MLOC_60958 MLOC_66785 MLOC_69944 MLOC_24846 MLOC_74318 MLOC_15398
MLOC_37278 MLOC_62816 MLOC_69492 MLOC_46774 MLOC_3834 MLOC_44891 MLOC_10585 MLOC_64971 MLOC_40673 MLOC_69844 MLOC_52826 MLOC_36861 MLOC_14502 MLOC_54736 MLOC_8353 MLOC_54391 MLOC_51215 MLOC_16724 MLOC_51825 MLOC_2075 MLOC_67799 MLOC_22004 MLOC_67393 MLOC_3350 MLOC_66528
MLOC_6904 MLOC_20163 MLOC_16430 MLOC_5875 MLOC_43794 MLOC_60533 MLOC_65637 MLOC_57909 MLOC_75966 MLOC_55970 MLOC_14656 MLOC_55537 MLOC_27585 MLOC_70691 MLOC_1675 MLOC_6341 MLOC_56742 MLOC_12163 MLOC_76112 MLOC_9354 MLOC_74184 MLOC_16882 MLOC_7083 MLOC_63609 MLOC_5618
MLOC_76054 MLOC_35365 MLOC_18068 MLOC_64636 MLOC_24804 MLOC_64156 MLOC_65944 MLOC_80146 MLOC_26433 MLOC_16344 MLOC_38685 MLOC_65790 MLOC_69831 MLOC_6525 MLOC_78115 MLOC_51052 MLOC_3653 MLOC_80692 MLOC_12830 MLOC_68945 MLOC_60371 MLOC_81693 MLOC_11278 MLOC_55351 MLOC_39336
MLOC_91 MLOC_10892 MLOC_34455 MLOC_39598 MLOC_3574 MLOC_33443 MLOC_62515 MLOC_78892 MLOC_76550 MLOC_4510 MLOC_4466 MLOC_58873 MLOC_68908 MLOC_63040 MLOC_5942 MLOC_36572 MLOC_69940 MLOC_81649 MLOC_63491 MLOC_67537 MLOC_58387 MLOC_64484 MLOC_37410 MLOC_43758 MLOC_12624
MLOC_65947 MLOC_582 MLOC_57053 MLOC_75218 MLOC_37297 MLOC_66440 MLOC_6838 MLOC_35890 MLOC_34059 MLOC_22979 MLOC_15337 MLOC_12516 MLOC_5338 MLOC_13086 MLOC_59216 MLOC_41703 MLOC_33482 MLOC_37791 MLOC_26026 MLOC_15214 MLOC_76462 MLOC_56601 MLOC_74279 MLOC_11078 MLOC_71403
MLOC_82087 MLOC_54952 MLOC_65770 MLOC_22791 MLOC_16059 MLOC_68561 MLOC_66577 MLOC_8366 MLOC_17252 MLOC_74705 MLOC_59428 MLOC_50498 MLOC_5491 MLOC_63819 MLOC_36700 MLOC_18560 MLOC_64392 MLOC_50102 MLOC_25236 MLOC_34727 MLOC_18687 MLOC_56463 MLOC_9850 MLOC_54896 MLOC_72136
MLOC_2328 MLOC_7003 MLOC_7883 MLOC_74035 MLOC_19846 MLOC_38288 MLOC_65007 MLOC_58253 MLOC_20962 MLOC_7680 MLOC_17101 MLOC_4055 MLOC_49709 MLOC_51594 MLOC_53018 MLOC_56110 MLOC_58630 MLOC_64878 MLOC_53512 MLOC_70104 MLOC_54039 MLOC_15553 MLOC_77650 MLOC_11747 MLOC_15708
MLOC_55507 MLOC_74220 MLOC_58266 MLOC_31034 MLOC_21032 MLOC_54112 MLOC_40279 MLOC_17150 MLOC_65020 MLOC_37242 MLOC_16742 MLOC_55380 MLOC_17470 MLOC_13015 MLOC_45882 MLOC_81372 MLOC_55140 MLOC_81125 MLOC_70571 MLOC_4667 MLOC_69218 MLOC_81525 MLOC_64822 MLOC_68803 MLOC_5442
MLOC_73405 MLOC_5016 MLOC_65048 MLOC_1411 MLOC_57830 MLOC_12806 MLOC_6132 MLOC_44133 MLOC_280 MLOC_50982 MLOC_37745 MLOC_24231 MLOC_59894 MLOC_63118 MLOC_25731 MLOC_74966 MLOC_17902 MLOC_72857 MLOC_61199 MLOC_21639 MLOC_37511 MLOC_4137 MLOC_62008 MLOC_11100 MLOC_35713
MLOC_18972 MLOC_69258 MLOC_24468 MLOC_59731 MLOC_60662 MLOC_46711 MLOC_57395 MLOC_80835 MLOC_64716 MLOC_34374 MLOC_59784 MLOC_70573 MLOC_64190 MLOC_10771 MLOC_21831 MLOC_38211 MLOC_20007 MLOC_71922 MLOC_64023 MLOC_13422 MLOC_72089 MLOC_14904 MLOC_58349 MLOC_15036 MLOC_10119
MLOC_3943 MLOC_74619 MLOC_59520 MLOC_53317 MLOC_60445 MLOC_59285 MLOC_69042 MLOC_78511 MLOC_16448 MLOC_41502 MLOC_8081 MLOC_7790 MLOC_7121 MLOC_15674 MLOC_65231 MLOC_63852 MLOC_22665 MLOC_56124 MLOC_79574 MLOC_69367 MLOC_37850 MLOC_53110 MLOC_45555 MLOC_66069 MLOC_74270
MLOC_4981 MLOC_26218 MLOC_14325 MLOC_54796 MLOC_16972 MLOC_70022 MLOC_35578 MLOC_65684 MLOC_14038 MLOC_21132 MLOC_23656 MLOC_71178 MLOC_68850 MLOC_1207 MLOC_14966 MLOC_13410 MLOC_41062 MLOC_73139 MLOC_4405 MLOC_50974 MLOC_78774 MLOC_49386 MLOC_57012 MLOC_60279 MLOC_28537
MLOC_76983 MLOC_2127 MLOC_72603 MLOC_64332 MLOC_16939 MLOC_72199 MLOC_7075 MLOC_61751 MLOC_59540 MLOC_16818 MLOC_45474 MLOC_65317 MLOC_18109 MLOC_63425 MLOC_58694 MLOC_19369 MLOC_18184 MLOC_65624 MLOC_56963 MLOC_67136 MLOC_4535 MLOC_17612 MLOC_2128 MLOC_78234 MLOC_37503
MLOC_59709 MLOC_60037 MLOC_46083 MLOC_9866 MLOC_74140 MLOC_5071 MLOC_37499 MLOC_46116 MLOC_40622 MLOC_55952 MLOC_2531 MLOC_67901 MLOC_18478 MLOC_72822 MLOC_77923 MLOC_71784 MLOC_33638 MLOC_51821 MLOC_14489 MLOC_20290 MLOC_43885 MLOC_70092 MLOC_54608 MLOC_19908 MLOC_21066
MLOC_14755 MLOC_43798 MLOC_7698 MLOC_52145 MLOC_9950 MLOC_41794 MLOC_73614 MLOC_13431 MLOC_33441 MLOC_6017 MLOC_51281 MLOC_16918 MLOC_30350 MLOC_5616 MLOC_3315 MLOC_79642 MLOC_848 MLOC_70140 MLOC_12466 MLOC_70506 MLOC_71897 MLOC_72870 MLOC_6082 MLOC_58888 MLOC_58975
MLOC_56191 MLOC_11492 MLOC_53605 MLOC_15485 MLOC_18776 MLOC_47595 MLOC_78042 MLOC_10750 MLOC_17010 MLOC_67646 MLOC_69003 MLOC_12997 MLOC_52171 MLOC_21599 MLOC_80891 MLOC_2246 MLOC_38467 MLOC_81961 MLOC_37708 MLOC_34332 MLOC_12869 MLOC_42631 MLOC_18443 MLOC_19422 MLOC_36991
MLOC_11397 MLOC_24279 MLOC_67039 MLOC_10701 MLOC_77464 MLOC_42826 MLOC_62353 MLOC_18881 MLOC_5403 MLOC_53949 MLOC_53979 MLOC_11502 MLOC_834 MLOC_30712 MLOC_74427 MLOC_17153 MLOC_836 MLOC_37461 MLOC_32877 MLOC_79866 MLOC_6879 MLOC_48830 MLOC_72694 MLOC_48406 MLOC_28606
MLOC_51413 MLOC_43947 MLOC_35230 MLOC_21478 MLOC_56693 MLOC_43042 MLOC_67342 MLOC_18886 MLOC_66657 MLOC_64602 MLOC_17167 MLOC_73710 MLOC_36099 MLOC_72353 MLOC_39971 MLOC_4047 MLOC_15537 MLOC_52942 MLOC_13303 MLOC_30530 MLOC_78806 MLOC_62482 MLOC_64003 MLOC_55912 MLOC_57961
MLOC_72863 MLOC_70986 MLOC_10126 MLOC_7384 MLOC_116 MLOC_81533 MLOC_68595 MLOC_53022 MLOC_11814 MLOC_1876 MLOC_44283 MLOC_10214 MLOC_62199 MLOC_73876 MLOC_50205 MLOC_64242 MLOC_4076 MLOC_38232 MLOC_64122 MLOC_23518 MLOC_69810 MLOC_23887 MLOC_74495 MLOC_16779 MLOC_54902
MLOC_10709 MLOC_53936 MLOC_58913 MLOC_8298 MLOC_64107 MLOC_3213 MLOC_63142 MLOC_57657 MLOC_7568 MLOC_65772 MLOC_63808 MLOC_66599 MLOC_35628 MLOC_68489 MLOC_3236 MLOC_73679 MLOC_9357 MLOC_30512 MLOC_5431 MLOC_39328 MLOC_62757 MLOC_61783 MLOC_49327 MLOC_39191 MLOC_50963
MLOC_60426 MLOC_6299 MLOC_27889 MLOC_13188 MLOC_55413 MLOC_2695 MLOC_57572 MLOC_37236 MLOC_516 MLOC_39076 MLOC_52926 MLOC_3932 MLOC_5821 MLOC_66454 MLOC_73964 MLOC_71092 MLOC_51439 MLOC_19040 MLOC_58450 MLOC_36488 MLOC_61007 MLOC_63529 MLOC_51954 MLOC_56874 MLOC_81305
MLOC_68142 MLOC_24860 MLOC_17698 MLOC_63534 MLOC_52914 MLOC_53029 MLOC_19902 MLOC_77955 MLOC_57837 MLOC_54560 MLOC_65516 MLOC_1614 MLOC_33951 MLOC_22928 MLOC_39891 MLOC_51298 MLOC_81118 MLOC_53612 MLOC_37671 MLOC_53303 MLOC_8499 MLOC_55561 MLOC_71981 MLOC_22420 MLOC_44331
MLOC_50117 MLOC_71372 MLOC_19799 MLOC_68891 MLOC_27319 MLOC_58834 MLOC_52513 MLOC_39004 MLOC_59499 MLOC_24043 MLOC_35096 MLOC_44947 MLOC_56784 MLOC_52748 MLOC_65295 MLOC_33856 MLOC_66427 MLOC_15152 MLOC_57042 MLOC_11044 MLOC_19930 MLOC_14228 MLOC_67998 MLOC_53290 MLOC_3107
MLOC_61018 MLOC_9958 MLOC_38363 MLOC_10989 MLOC_55318 MLOC_5761 MLOC_48766 MLOC_36942 MLOC_12270 MLOC_51933 MLOC_70201 MLOC_67972 MLOC_58904 MLOC_24040 MLOC_72208 MLOC_9466 MLOC_13981 MLOC_3661 MLOC_72357 MLOC_24358 MLOC_47027 MLOC_6260 MLOC_5853 MLOC_66534 MLOC_15230
MLOC_81185 MLOC_64847 MLOC_40056 MLOC_72918 MLOC_64335 MLOC_13228 MLOC_63069 MLOC_63875 MLOC_80040 MLOC_3237 MLOC_65664 MLOC_68262 MLOC_52829 MLOC_24657 MLOC_24177 MLOC_42801 MLOC_62352 MLOC_76457 MLOC_20589 MLOC_72009 MLOC_36177 MLOC_51625 MLOC_37948 MLOC_64255 MLOC_81464
MLOC_15020 MLOC_53977 MLOC_7595 MLOC_8899 MLOC_53118 MLOC_79354 MLOC_78542 MLOC_20410 MLOC_24260 MLOC_18662 MLOC_35934 MLOC_53451 MLOC_22596 MLOC_72272 MLOC_69281 MLOC_67234 MLOC_72588 MLOC_65861 MLOC_54524 MLOC_37035 MLOC_52355 MLOC_48255 MLOC_21948 EPlHVUG00000001480 MLOC_71116
MLOC_10435 MLOC_43439 MLOC_33498 MLOC_7870 MLOC_75183 MLOC_18790 MLOC_60569 MLOC_67229 MLOC_18047 MLOC_46309 MLOC_22594 MLOC_66846 MLOC_49217 MLOC_24832 MLOC_68081 MLOC_26654 MLOC_44238 MLOC_80071 MLOC_4430 MLOC_23209 MLOC_62654 MLOC_11855 MLOC_72878 MLOC_72099 MLOC_68278
MLOC_80159 MLOC_25763 MLOC_71258 MLOC_11572 MLOC_68401 MLOC_71772 MLOC_29687 MLOC_5585 MLOC_7890 MLOC_15317 MLOC_10362 MLOC_7912 MLOC_48012 MLOC_76765 MLOC_15059 MLOC_63608 MLOC_54921 MLOC_5100 MLOC_68123 MLOC_48619 MLOC_54960 MLOC_69069 MLOC_68885 MLOC_18441 MLOC_15081
MLOC_38932 MLOC_6533 MLOC_64395 MLOC_37159 MLOC_59553 MLOC_79634 MLOC_37203 MLOC_79335 MLOC_16196 MLOC_47475 MLOC_78409 MLOC_22085 MLOC_16585 MLOC_59990 MLOC_21459 MLOC_12732 MLOC_81878 MLOC_62335 MLOC_16458 MLOC_69309 MLOC_19301 MLOC_62049 MLOC_72147 MLOC_48315 MLOC_1673
MLOC_80800 MLOC_10594 MLOC_20306 MLOC_37319 MLOC_9937 MLOC_68291 MLOC_50290 MLOC_62340 MLOC_47055 MLOC_39179 MLOC_67137 MLOC_53629 MLOC_52643 MLOC_68487 MLOC_19876 MLOC_67511 MLOC_67106 MLOC_17148 MLOC_51062 MLOC_59277 MLOC_4554 MLOC_38822 MLOC_69164 MLOC_48495 MLOC_62330
MLOC_73727 MLOC_56502 MLOC_68238 MLOC_44581 MLOC_38423 MLOC_17077 MLOC_6682 MLOC_50663 MLOC_67003 MLOC_62285 MLOC_57709 MLOC_34634 MLOC_58820 MLOC_62712 MLOC_7056 MLOC_72340 MLOC_55009 MLOC_36358 MLOC_43931 MLOC_55959 MLOC_59698 MLOC_59638 MLOC_75928 MLOC_51325 MLOC_11180
MLOC_72542 MLOC_496 MLOC_56743 MLOC_10980 MLOC_15805 MLOC_477 MLOC_44338 MLOC_36901 MLOC_21683 MLOC_29137 MLOC_54838 MLOC_4557 MLOC_76396 MLOC_71517 MLOC_57493 MLOC_75084 MLOC_56719 MLOC_55942 MLOC_59394 MLOC_68297 MLOC_69825 MLOC_56952 MLOC_65156 MLOC_21604 MLOC_71571
MLOC_65215 MLOC_38607 MLOC_44334 MLOC_70331 MLOC_52601 MLOC_50953 MLOC_61052 MLOC_58737 MLOC_52432 MLOC_63336 MLOC_51415 MLOC_60634 MLOC_52252 MLOC_15853 MLOC_72166 MLOC_56184 MLOC_3781 MLOC_74058 MLOC_7655 MLOC_59807 MLOC_18297 MLOC_57578 MLOC_81644 MLOC_77483 MLOC_62754
MLOC_55173 MLOC_39510 MLOC_3103 MLOC_73275 MLOC_22525 MLOC_61861 MLOC_53324 MLOC_7306 MLOC_13080 MLOC_56721 MLOC_55857 MLOC_64164 MLOC_66148 MLOC_8492 MLOC_21451 MLOC_43934 MLOC_70735 MLOC_5643 MLOC_61623 MLOC_11974 MLOC_79666 MLOC_6744 MLOC_43329 MLOC_15072 MLOC_79750
MLOC_69219 MLOC_38202 MLOC_70977 MLOC_49468 MLOC_67410 MLOC_37872 MLOC_60243 MLOC_2078 MLOC_11883 MLOC_10963 MLOC_53943 MLOC_59912 MLOC_75155 MLOC_20537 MLOC_10279 MLOC_59291 MLOC_71884 MLOC_17476 MLOC_15779 MLOC_18027 MLOC_70936 MLOC_63991 MLOC_12459 MLOC_63016 MLOC_71596
MLOC_67163 MLOC_70350 MLOC_51915 MLOC_7069 MLOC_74974 MLOC_61421 MLOC_57206 MLOC_36631 MLOC_5869 MLOC_209 MLOC_12054 MLOC_80301 MLOC_81194 MLOC_7591 MLOC_15336 MLOC_48531 MLOC_38405 MLOC_67507 MLOC_32821 MLOC_57231 MLOC_63593 MLOC_66323 MLOC_58569 MLOC_68726 MLOC_7392
MLOC_4829 MLOC_58158 MLOC_70149 MLOC_75204 MLOC_23206 MLOC_41668 MLOC_67910 MLOC_54852 MLOC_38887 MLOC_56233 MLOC_66367 MLOC_65351 MLOC_43731 MLOC_74255 MLOC_6655 MLOC_69663 MLOC_49966 MLOC_80143 MLOC_12395 MLOC_52503 MLOC_64347 MLOC_18254 MLOC_42402 MLOC_61987 MLOC_56051
MLOC_13307 MLOC_22737 MLOC_53125 MLOC_57152 MLOC_3124 MLOC_74750 MLOC_80511 MLOC_58308 MLOC_69224 MLOC_9144 MLOC_72929 MLOC_18371 MLOC_26683 MLOC_16805 MLOC_9727 MLOC_66121 MLOC_45278 MLOC_60814 MLOC_43613 MLOC_72278 MLOC_12582 MLOC_11659 MLOC_49603 MLOC_12984 MLOC_55175
MLOC_34693 MLOC_57684 MLOC_31759 MLOC_26357 MLOC_71249 MLOC_8056 MLOC_46260 MLOC_70637 MLOC_11884 MLOC_17564 MLOC_43920 MLOC_36495 MLOC_17751 MLOC_68576 MLOC_10023 MLOC_64226 MLOC_6202 MLOC_44114 MLOC_65458 MLOC_46585 MLOC_10224 MLOC_51098 MLOC_57994 MLOC_10988 MLOC_51773
MLOC_9518 MLOC_56116 MLOC_10420 MLOC_58386 MLOC_31427 MLOC_53163 MLOC_18903 MLOC_53086 MLOC_17102 MLOC_53849 MLOC_53917 MLOC_52035 MLOC_17904 MLOC_6726 MLOC_59310 MLOC_38740 MLOC_23000 MLOC_55424 MLOC_326 MLOC_13317 MLOC_22142 MLOC_53061 MLOC_6337 MLOC_4056 MLOC_9890
MLOC_25288 MLOC_52174 MLOC_74741 MLOC_66267 MLOC_71642 MLOC_13413 MLOC_65542 MLOC_55834 MLOC_15738 MLOC_6398 MLOC_74082 MLOC_74707 MLOC_55325 MLOC_80984 MLOC_18650 MLOC_20315 MLOC_56460 MLOC_65683 MLOC_67372 MLOC_36614 MLOC_5191 MLOC_72686 MLOC_72643 MLOC_69470 MLOC_55945
MLOC_59865 MLOC_79921 MLOC_25818 MLOC_44423 MLOC_12615 MLOC_52057 MLOC_53142 MLOC_36823 MLOC_66871 MLOC_11852 MLOC_10641 MLOC_61957 MLOC_60869 MLOC_24700 MLOC_5767 MLOC_64627 MLOC_36882 MLOC_55001 MLOC_28262 MLOC_5838 MLOC_57705 MLOC_13656 MLOC_6232 MLOC_60701 MLOC_23537
MLOC_57075 MLOC_10452 MLOC_70874 MLOC_37017 MLOC_6823 MLOC_21535 MLOC_60992 MLOC_65648 MLOC_5468 MLOC_7381 MLOC_53493 MLOC_13626 MLOC_57382 MLOC_78953 MLOC_55846 MLOC_10342 MLOC_11813 MLOC_44956 MLOC_54923 MLOC_10606 MLOC_18417 MLOC_56122 MLOC_4846 MLOC_38280 MLOC_11149
MLOC_76010 MLOC_17796 MLOC_69653 MLOC_14338 MLOC_12134 MLOC_72614 MLOC_62097 MLOC_24490 MLOC_65398 MLOC_62177 MLOC_53149 MLOC_11749 MLOC_43145 MLOC_67305 MLOC_4572 MLOC_70596 MLOC_11340 MLOC_71281 MLOC_78804 MLOC_74785 MLOC_53744 MLOC_14884 MLOC_69875 MLOC_44042 MLOC_68968
MLOC_64488 MLOC_17044 MLOC_66362 MLOC_51981 MLOC_76562 MLOC_10286 MLOC_62514 MLOC_48995 MLOC_7736 MLOC_64365 MLOC_65771 MLOC_14475 MLOC_34679 MLOC_74667 MLOC_56833 MLOC_25856 MLOC_64997 MLOC_66665 MLOC_56621 MLOC_31049 MLOC_4429 MLOC_59875 MLOC_20010 MLOC_35002 MLOC_71418
MLOC_52764 MLOC_57247 MLOC_52276 MLOC_30788 MLOC_50830 MLOC_17603 MLOC_50628 MLOC_38689 MLOC_7319 MLOC_78997 MLOC_36543 MLOC_77967 MLOC_22410 MLOC_13638 MLOC_67649 MLOC_16846 MLOC_66206 MLOC_69817 MLOC_36316 MLOC_6520 MLOC_19017 MLOC_68689 MLOC_36620 MLOC_57619 MLOC_76490
MLOC_64399 MLOC_74297 MLOC_51616 MLOC_13901 MLOC_70379 MLOC_75842 MLOC_74026 MLOC_76883 MLOC_56936 MLOC_7062 MLOC_20089 MLOC_64996 MLOC_14403 MLOC_66915 MLOC_58279 MLOC_61788 MLOC_43675 MLOC_12135 MLOC_1888 MLOC_24560 MLOC_19663 MLOC_15501 MLOC_21615 MLOC_75078 MLOC_59994
MLOC_14148 MLOC_79992 MLOC_59549 MLOC_30192 MLOC_34488 MLOC_80032 MLOC_10805 MLOC_38218 MLOC_16373 MLOC_73357 MLOC_63951 MLOC_37338 MLOC_44980 MLOC_40016 MLOC_21680 MLOC_79257 MLOC_59400 MLOC_42466 MLOC_79473 MLOC_70827 MLOC_65696 MLOC_18410 MLOC_72706 MLOC_6217 MLOC_57168
MLOC_11730 MLOC_51897 MLOC_6666 MLOC_52129 MLOC_67385 MLOC_36617 MLOC_31669 MLOC_15333 MLOC_14097 MLOC_64774 MLOC_35190 MLOC_53922 MLOC_77384 MLOC_62326 MLOC_64414 MLOC_21553 MLOC_12610 MLOC_67693 MLOC_5049 MLOC_67061 MLOC_33941 MLOC_19434 MLOC_17791 MLOC_4330 MLOC_2793
MLOC_55156 MLOC_7520 MLOC_4129 MLOC_71693 MLOC_75524 MLOC_16173 MLOC_53953 MLOC_18081 MLOC_43689 MLOC_37508 MLOC_43163 MLOC_36388 MLOC_10597 MLOC_74167 MLOC_6266 MLOC_44588 MLOC_36432 MLOC_9892 MLOC_6134 MLOC_71075 MLOC_39356 MLOC_67381 MLOC_70229 MLOC_52790 MLOC_52379
MLOC_66924 MLOC_59923 MLOC_16863 MLOC_54993 MLOC_65787 MLOC_42674 MLOC_65293 MLOC_82094 MLOC_36203 MLOC_72321 MLOC_10147 MLOC_82028 MLOC_58581 MLOC_12790 MLOC_61603 MLOC_10358 MLOC_57411 MLOC_6066 MLOC_11860 MLOC_68657 MLOC_69362 MLOC_17157 MLOC_53862 MLOC_19285 MLOC_5324
MLOC_16958 MLOC_19181 MLOC_47195 MLOC_71824 MLOC_71849 MLOC_19217 MLOC_56660 MLOC_10203 MLOC_57357 MLOC_59013 MLOC_69414 MLOC_25833 MLOC_5111 MLOC_75960 MLOC_14983 MLOC_81444 MLOC_25370 MLOC_62877 MLOC_17573 MLOC_60642 MLOC_7183 MLOC_12301 MLOC_37432 MLOC_58719 MLOC_59648
MLOC_21933 MLOC_52605 MLOC_65201 MLOC_55587 MLOC_14485 MLOC_65158 MLOC_14311 MLOC_37715 MLOC_11462 MLOC_44990 MLOC_78477 MLOC_12838 MLOC_27015 MLOC_3146 MLOC_78190 MLOC_18343 MLOC_53811 MLOC_11318 MLOC_34321 MLOC_18719 MLOC_18718 MLOC_68299 MLOC_20110 MLOC_37854 MLOC_13960
MLOC_62152 MLOC_64775 MLOC_49311 MLOC_69788 MLOC_70674 MLOC_7250 MLOC_13310

Regulon: MLOC_3855 targets
